Virion - Flavivirus and Alphavirus - Solea senegalensis (Senegalese sole)
KEGG pathway ssen03264
Organism: Solea senegalensis (Senegalese sole) (Eukaryotes > Animals > Fishes > other Teleostei)
Derived from the reference map by orthology, which does not show that the pathway is active here.
Class: Genetic Information Processing > Information processing in viruses

Genes
- tyro3 (122764804): tyrosine-protein kinase receptor TYRO3 [K05116; EC 2.7.10.1]
- phb1 (122785070): prohibitin [K17080]
